Organism: Chenopodium quinoa
Source: MapMan bin assignment (MapMan store resource 546)

Genes assigned to this bin (5):
aur62009067-ra, aur62017081-ra, aur62020601-ra, aur62036417-ra, aur62036438-ra

MapMan bin: Protein biosynthesis > ribosome biogenesis > large ribosomal subunit (LSU) > LSU proteome > component uL30
Identifier: 17.1.2.1.32
Parent bin: Protein biosynthesis > ribosome biogenesis > large ribosomal subunit (LSU) > LSU proteome
